Inorganic Ion Transport and Metabolism in Cruoricaptor ignavus DSM 25479
Subsystem of EMBL GEMs Cruoricaptor ignavus DSM 25479, a genome-scale metabolic model of Cruoricaptor ignavus DSM 25479. It holds 20 reactions and 9 genes.
The model file names no subsystems; reactions are grouped by the subsystem or pathway that their identifiers have in BiGG, VMH, KEGG or MetaCyc, so a group may be only a fragment of its pathway.

1. Chloride transport out via proton antiport (2:1) (periplasm)
   H+ [cytosol] + 2 Chloride [periplasm] → 2 Chloride [cytosol] + H+ [periplasm]

2. Cobalt (Co+2) transport out via proton antiport (periplasm)
   Co2+ [cytosol] + H+ [periplasm] → H+ [cytosol] + Co2+ [periplasm]
   Genes: WP_073178055.1

3. Copper transport in via permease (no H+)
   Cu2+ [periplasm] → Cu2+ [cytosol]

4. Iron (II) transport via ABC system (periplasm)
   ATP [cytosol] + H2O [cytosol] + Fe2+ [periplasm] → ADP [cytosol] + Fe2+ [cytosol] + H+ [cytosol] + Phosphate [cytosol]
   Genes: WP_073178617.1

5. Fe-enterobactin transport via ABC system (periplasm), EC 3.6.3.34
   ATP [cytosol] + H2O [cytosol] + Fe-enterobactin [periplasm] → ADP [cytosol] + Fe-enterobactin [cytosol] + H+ [cytosol] + Phosphate [cytosol]

6. Fe-enterobactin reduction (Fe(III)-unloading)
   FADH2 + 2 Fe-enterobactin → 2 Enterochelin + FAD + 2 Fe2+ + 2 H+  (cytosol)

7. Enterochelin transport (secretion periplasm)
   Enterochelin [periplasm] + H+ [periplasm] → H+ [cytosol] + Enterochelin [extracellular space]
   Genes: WP_073180380.1

8. Potassium transport in via proton symport (periplasm)
   H+ [periplasm] + Potassium [periplasm] → H+ [cytosol] + Potassium [cytosol]
   Genes: WP_073179806.1

9. Magnesium (Mg+2) ABC transporter (ubtake, periplasm), EC 3.6.3.2
   ATP [cytosol] + H2O [cytosol] + Magnesium [periplasm] → ADP [cytosol] + H+ [cytosol] + Magnesium [cytosol] + Phosphate [cytosol]
   Genes: WP_073179317.1

10. Manganese (Mn+2) transport out via proton antiport (periplasm)
   Mn2+ [cytosol] + H+ [periplasm] → H+ [cytosol] + Mn2+ [periplasm]
   Genes: WP_073178055.1

11. Sodium proton antiporter (H:NA is 2) (periplasm)
   Sodium [cytosol] + 2 H+ [periplasm] → 2 H+ [cytosol] + Sodium [periplasm]
   Genes: WP_073178231.1

12. Sodium transport out via proton antiport (cytoplasm to periplasm)
   Sodium [cytosol] + H+ [periplasm] → H+ [cytosol] + Sodium [periplasm]
   Genes: WP_073177866.1 or WP_073177923.1

13. Ammonia reversible transport (periplasm)
   Ammonium [periplasm] ⇌ Ammonium [cytosol]
   Genes: none (spontaneous)

14. Nickle (Ni+2) transport out via proton antiport (periplasm)
   Nickel [cytosol] + H+ [periplasm] → H+ [cytosol] + Nickel [periplasm]
   Genes: WP_073178055.1

15. Nitrate transport in via nitrite antiport (periplasm)
   Nitrite [cytosol] + Nitrate [periplasm] → Nitrate [cytosol] + Nitrite [periplasm]

16. Sulfate transport in via proton symport (periplasm to cytoplasm)
   H+ [periplasm] + Sulfate [periplasm] → H+ [cytosol] + Sulfate [cytosol]

17. Zinc (Zn+2) ABC transporter, efflux (periplasm), EC 3.6.3.5
   ATP [cytosol] + H2O [cytosol] + Zinc [cytosol] → ADP [cytosol] + H+ [cytosol] + Phosphate [cytosol] + Zinc [periplasm]
   Genes: WP_073177332.1

18. Zinc (Zn+2) transport out via proton antiport (periplasm)
   Zinc [cytosol] + H+ [periplasm] → H+ [cytosol] + Zinc [periplasm]
   Genes: WP_073178055.1

19. Cadmium (Cd+2) transport out via proton antiport (periplasm)
   Cadmium [cytosol] + H+ [periplasm] → H+ [cytosol] + Cadmium [periplasm]
   Genes: WP_073178055.1

20. Cadmium (+2) transport in via permease (no H+)
   Cadmium [periplasm] → Cadmium [cytosol]